Porphyrin metabolism - Pluralibacter gergoviae
KEGG pathway pge00860
Organism: Pluralibacter gergoviae (Prokaryotes > Bacteria > Enterobacteria > Pluralibacter)
Derived from the reference map by orthology, which does not show that the pathway is active here.
Class: Metabolism > Metabolism of cofactors and vitamins

[Heme biosynthesis, plants and bacteria, glutamate => heme (module M00121, complete in this genome)]
(1) L-Glutamate => L-Glutamyl-tRNA(Glu). tRNA(Glu) + L-Glutamate + ATP <=> L-Glutamyl-tRNA(Glu) + Diphosphate + AMP (R05578, EC 6.1.1.17). Catalysed by glutamyl-tRNA synthetase: gltX (LG71_11430).
(2) L-Glutamyl-tRNA(Glu) => (S)-4-Amino-5-oxopentanoate. L-Glutamyl-tRNA(Glu) + NADPH + H+ <=> (S)-4-Amino-5-oxopentanoate + tRNA(Glu) + NADP+ (R04109, EC 1.2.1.70). Catalysed by glutamyl-tRNA reductase: hemA (LG71_14950).
(3) (S)-4-Amino-5-oxopentanoate => 5-Aminolevulinate. 5-Aminolevulinate <=> (S)-4-Amino-5-oxopentanoate (R02272, EC 5.4.3.8). Catalysed by glutamate-1-semialdehyde 2,1-aminomutase: LG71_24290.
(4) 5-Aminolevulinate => Porphobilinogen. 2 5-Aminolevulinate <=> Porphobilinogen + 2 H2O (R00036, EC 4.2.1.24). Catalysed by porphobilinogen synthase: LG71_23545.
(5) Porphobilinogen => Hydroxymethylbilane. 4 Porphobilinogen + H2O <=> Hydroxymethylbilane + 4 Ammonia (R00084, EC 2.5.1.61). Catalysed by hydroxymethylbilane synthase: hemC (LG71_05005).
(6) Hydroxymethylbilane => Uroporphyrinogen III. Hydroxymethylbilane <=> Uroporphyrinogen III + H2O (R03165, EC 4.2.1.75). Catalysed by uroporphyrinogen-III synthase: hemD (LG71_05000).
(7) Uroporphyrinogen III => Coproporphyrinogen III. Uroporphyrinogen III <=> Coproporphyrinogen III + 4 CO2 (R03197, EC 4.1.1.37). Catalysed by uroporphyrinogen decarboxylase: hemE (LG71_01805).
(8) Coproporphyrinogen III => Protoporphyrinogen IX. Coproporphyrinogen III + Oxygen <=> Protoporphyrinogen IX + 2 CO2 + 2 H2O (R03220, EC 1.3.3.3). Catalysed by coproporphyrinogen III oxidase: LG71_26125. Alternatively: Coproporphyrinogen III + 2 S-Adenosyl-L-methionine <=> Protoporphyrinogen IX + 2 CO2 + 2 L-Methionine + 2 5'-Deoxyadenosine (R06895, EC 1.3.98.3). Catalysed by oxygen-independent coproporphyrinogen III oxidase: LG71_04450.
(9) Protoporphyrinogen IX => Protoporphyrin. Protoporphyrinogen IX + 3 Quinone <=> Protoporphyrin + 3 Hydroquinone (R09489, EC 1.3.5.3). Catalysed by menaquinone-dependent protoporphyrinogen oxidase: hemG (LG71_05260).
(10) Protoporphyrin => Heme. Protoporphyrin + Fe2+ <=> Heme + 2 H+ (R00310, EC 4.98.1.1). Catalysed by protoporphyrin/coproporphyrin ferrochelatase: LG71_22860.

[Cobalamin biosynthesis, cobyrinate a,c-diamide => cobalamin (module M00122, complete in this genome)]
(1) Cob(II)yrinate a,c diamide => Adenosyl cobyrinate a,c diamide. 2 ATP + 2 Cob(II)yrinate a,c diamide + [Reduced NADPH---hemoprotein reductase] <=> 2 Triphosphate + 2 Adenosyl cobyrinate a,c diamide + [Oxidized NADPH---hemoprotein reductase] (R12184, EC 2.5.1.17). Catalysed by cob(I)alamin adenosyltransferase: LG71_13180; cob(I)alamin adenosyltransferase: LG71_18260.
(2) Adenosyl cobyrinate a,c diamide => Adenosyl cobyrinate hexaamide. Adenosyl cobyrinate a,c diamide + 4 L-Glutamine + 4 ATP + 4 H2O <=> Adenosyl cobyrinate hexaamide + 4 L-Glutamate + 4 Orthophosphate + 4 ADP (R05225, EC 6.3.5.10). Catalysed by adenosylcobyric acid synthase: LG71_20575.
(3) Adenosyl cobyrinate hexaamide => Adenosyl cobinamide. ATP + Adenosyl cobyrinate hexaamide + (R)-1-Aminopropan-2-ol <=> ADP + Orthophosphate + Adenosyl cobinamide (R07302, EC 6.3.1.10). Catalysed by adenosylcobinamide-phosphate synthase: LG71_20650.
(4) Adenosyl cobinamide => Adenosyl cobinamide phosphate. Adenosyl cobinamide + ATP <=> Adenosyl cobinamide phosphate + ADP (R05221, EC 2.7.1.156). Catalysed by adenosylcobinamide kinase / adenosylcobinamide-phosphate guanylyltransferase: cobU (LG71_20570). Alternatively: Adenosyl cobinamide + GTP <=> Adenosyl cobinamide phosphate + GDP (R06558, EC 2.7.1.156). Catalysed by adenosylcobinamide kinase / adenosylcobinamide-phosphate guanylyltransferase: cobU.
* Alternative to steps 3-4: Adenosyl cobyrinate hexaamide => Adenosyl cobinamide phosphate. Adenosyl cobyrinate hexaamide + D-1-Aminopropan-2-ol O-phosphate + ATP <=> Adenosyl cobinamide phosphate + ADP + Orthophosphate (R06529, EC 6.3.1.10). Catalysed by adenosylcobinamide-phosphate synthase: LG71_20650.
(5) Adenosyl cobinamide phosphate => Adenosine-GDP-cobinamide. Adenosyl cobinamide phosphate + GTP <=> Adenosine-GDP-cobinamide + Diphosphate (R05222, EC 2.7.7.62). Catalysed by adenosylcobinamide kinase / adenosylcobinamide-phosphate guanylyltransferase: cobU.
(6) New starting compound: Dimethylbenzimidazole => N1-(5-Phospho-alpha-D-ribosyl)-5,6-dimethylbenzimidazole. Nicotinate D-ribonucleotide + Dimethylbenzimidazole <=> Nicotinate + N1-(5-Phospho-alpha-D-ribosyl)-5,6-dimethylbenzimidazole + H+ (R04148, EC 2.4.2.21). Catalysed by nicotinate-nucleotide--dimethylbenzimidazole phosphoribosyltransferase: cobT (LG71_20555).
(7) N1-(5-Phospho-alpha-D-ribosyl)-5,6-dimethylbenzimidazole => alpha-Ribazole. N1-(5-Phospho-alpha-D-ribosyl)-5,6-dimethylbenzimidazole + H2O <=> alpha-Ribazole + Orthophosphate (R04594, EC 3.1.3.73). Catalysed by alpha-ribazole phosphatase: LG71_20560.
(8) Adenosine-GDP-cobinamide + alpha-Ribazole => Cobamide coenzyme. Cobamide coenzyme + GMP <=> Adenosine-GDP-cobinamide + alpha-Ribazole (R05223, EC 2.7.8.26). Catalysed by adenosylcobinamide-GDP ribazoletransferase: cobS (LG71_20565).

[Siroheme biosynthesis, glutamyl-tRNA => siroheme (module M00846, complete in this genome)]
(1) L-Glutamyl-tRNA(Glu) => (S)-4-Amino-5-oxopentanoate. Reaction R04109 (hemA), as in step 2 of module M00121.
(2) (S)-4-Amino-5-oxopentanoate => 5-Aminolevulinate. Reaction R02272 (LG71_24290), as in step 3 of module M00121.
(3) 5-Aminolevulinate => Porphobilinogen. Reaction R00036 (LG71_23545), as in step 4 of module M00121.
(4) Porphobilinogen => Hydroxymethylbilane. Reaction R00084 (hemC), as in step 5 of module M00121.
(5) Hydroxymethylbilane => Uroporphyrinogen III. Reaction R03165 (hemD), as in step 6 of module M00121.
(6) Uroporphyrinogen III => Precorrin 2. 2 S-Adenosyl-L-methionine + Uroporphyrinogen III <=> 2 S-Adenosyl-L-homocysteine + Precorrin 2 (R03194, EC 2.1.1.107). Catalysed by uroporphyrin-III C-methyltransferase / precorrin-2 dehydrogenase / sirohydrochlorin ferrochelatase: cysG (LG71_02850), LG71_09480; uroporphyrin-III C-methyltransferase: LG71_20670; uroporphyrin-III C-methyltransferase: LG71_25790.
(7) Precorrin 2 => Sirohydrochlorin. Precorrin 2 + NAD+ <=> Sirohydrochlorin + NADH + H+ (R03947, EC 1.3.1.76). Catalysed by uroporphyrin-III C-methyltransferase / precorrin-2 dehydrogenase / sirohydrochlorin ferrochelatase: cysG, LG71_09480.
(8) Sirohydrochlorin => Siroheme. Siroheme + 2 H+ <=> Fe2+ + Sirohydrochlorin (R02864, EC 4.99.1.4). Catalysed by uroporphyrin-III C-methyltransferase / precorrin-2 dehydrogenase / sirohydrochlorin ferrochelatase: cysG, LG71_09480.

[Cobalamin biosynthesis, anaerobic, uroporphyrinogen III => sirohydrochlorin => cobyrinate a,c-diamide (module M00924, partly present)]
(1) Uroporphyrinogen III => Precorrin 2. Reaction R03194 (cysG, LG71_09480, LG71_20670, LG71_25790), as in step 6 of module M00846.
(2) Precorrin 2 => Sirohydrochlorin. Reaction R03947 (cysG, LG71_09480), as in step 7 of module M00846.
(3) Sirohydrochlorin => Cobalt-sirohydrochlorin. Sirohydrochlorin + Cobalt ion <=> Cobalt-sirohydrochlorin + 2 H+ (R05807, EC 4.99.1.3). Catalysed by sirohydrochlorin cobaltochelatase: LG71_20605.
(4) Cobalt-sirohydrochlorin => Cobalt-factor III. Cobalt-sirohydrochlorin + S-Adenosyl-L-methionine <=> Cobalt-factor III + S-Adenosyl-L-homocysteine (R05808, EC 2.1.1.151). Catalysed by precorrin-2/cobalt-factor-2 C20-methyltransferase: LG71_20600.
(5) Cobalt-factor III => Cobalt-precorrin 4. S-Adenosyl-L-methionine + Cobalt-factor III + Reduced acceptor <=> S-Adenosyl-L-homocysteine + Cobalt-precorrin 4 + Acceptor (R11580, EC 2.1.1.272). Catalysed by precorrin-3B C17-methyltransferase / cobalt-factor III methyltransferase: cbiH (LG71_20615).
(6) Cobalt-precorrin 4 => Cobalt-precorrin 5A. Cobalt-precorrin 4 + S-Adenosyl-L-methionine <=> Cobalt-precorrin 5A + S-Adenosyl-L-homocysteine (R05810, EC 2.1.1.271). Catalysed by precorrin-4/cobalt-precorrin-4 C11-methyltransferase: cbiF (LG71_20625).
(7) Cobalt-precorrin 5A => Cobalt-precorrin 5B. Cobalt-precorrin 5A + H2O <=> Cobalt-precorrin 5B + Acetaldehyde (R07772, EC 3.7.1.12). Catalysed by cobalt-precorrin 5A hydrolase: LG71_20620.
(8) Cobalt-precorrin 5B => Cobalt-precorrin 6. Cobalt-precorrin 5B + S-Adenosyl-L-methionine <=> Cobalt-precorrin 6 + S-Adenosyl-L-homocysteine (R07773, EC 2.1.1.195). Catalysed by cobalt-precorrin-5B (C1)-methyltransferase: cbiD (LG71_20640).
(9) Cobalt-precorrin 6 => Cobalt-dihydro-precorrin 6. Cobalt-precorrin 6 + NADH + H+ <=> Cobalt-dihydro-precorrin 6 + NAD+ (R05812, EC 1.3.1.106). Catalysed by precorrin-6A/cobalt-precorrin-6A reductase: LG71_20610.
(10) Cobalt-dihydro-precorrin 6 => Cobalt-precorrin 7. Cobalt-dihydro-precorrin 6 + S-Adenosyl-L-methionine <=> Cobalt-precorrin 7 + S-Adenosyl-L-homocysteine + CO2 (R07774, EC 2.1.1.196). Catalysed by cobalt-precorrin-6B (C15)-methyltransferase: LG71_20630.
(11) Cobalt-precorrin 7 => Cobalt-precorrin 8. Cobalt-precorrin 7 + S-Adenosyl-L-methionine <=> Cobalt-precorrin 8 + S-Adenosyl-L-homocysteine (R07775, EC 2.1.1.289). Catalysed by cobalt-precorrin-7 (C5)-methyltransferase: LG71_20635.
(12) Cobalt-precorrin 8 <=> Cobyrinate (R05814, EC 5.4.99.60). Catalysed by precorrin-8X/cobalt-precorrin-8 methylmutase: cbiC (LG71_20645).
(13) Cobyrinate => Cob(II)yrinate a,c diamide. Cobyrinate + 2 L-Glutamine + 2 ATP + 2 H2O <=> Cob(II)yrinate a,c diamide + 2 L-Glutamate + 2 ADP + 2 Orthophosphate (R05815, EC 6.3.5.11). Catalysed by cobyrinic acid a,c-diamide synthase: LG71_20655.

[Cobalamin biosynthesis, aerobic, uroporphyrinogen III => precorrin 2 => cobyrinate a,c-diamide (module M00925, partly present)]
(1) Uroporphyrinogen III => Precorrin 2. Reaction R03194 (cysG, LG71_09480, LG71_20670, LG71_25790), as in step 6 of module M00846.
(2) Precorrin 2 => Precorrin 3A. S-Adenosyl-L-methionine + Precorrin 2 <=> S-Adenosyl-L-homocysteine + Precorrin 3A + H+ (R03948, EC 2.1.1.130). Catalysed by precorrin-2/cobalt-factor-2 C20-methyltransferase: LG71_20600.
(3) Precorrin 3A => Precorrin 3B. Reaction R05217. No gene is listed for this step.
(4) Precorrin 3B => Precorrin 4. S-Adenosyl-L-methionine + Precorrin 3B <=> S-Adenosyl-L-homocysteine + Precorrin 4 (R05180, EC 2.1.1.131). Catalysed by precorrin-3B C17-methyltransferase / cobalt-factor III methyltransferase: cbiH.
(5) Precorrin 4 => Precorrin 5. S-Adenosyl-L-methionine + Precorrin 4 <=> S-Adenosyl-L-homocysteine + Precorrin 5 (R05181, EC 2.1.1.133). Catalysed by precorrin-4/cobalt-precorrin-4 C11-methyltransferase: cbiF.
(6) Precorrin 5 => Precorrin 6X. Reaction R05219. No gene is listed for this step.
(7) Precorrin 6X => Precorrin 6Y. Precorrin 6Y + NADP+ <=> Precorrin 6X + NADPH + H+ (R05150, EC 1.3.1.54). Catalysed by precorrin-6A/cobalt-precorrin-6A reductase: LG71_20610.
(8) Precorrin 6Y => Precorrin 8X. Reaction R05149. No gene is listed for this step.
(9) Precorrin 8X <=> Hydrogenobyrinate (R05177, EC 5.4.99.61). Catalysed by precorrin-8X/cobalt-precorrin-8 methylmutase: cbiC.
(10) Hydrogenobyrinate => Hydrogenobyrinate a,c diamide. Hydrogenobyrinate + 2 L-Glutamine + 2 ATP + 2 H2O <=> Hydrogenobyrinate a,c diamide + 2 Orthophosphate + 2 L-Glutamate + 2 ADP (R05224, EC 6.3.5.9). Catalysed by cobyrinic acid a,c-diamide synthase: LG71_20655.
(11) Hydrogenobyrinate a,c diamide => Cob(II)yrinate a,c diamide. Reaction R05227. No gene is listed for this step.

[Further reactions]
* Coproporphyrin III => Fe-coproporphyrin III. Fe-coproporphyrin III + 2 H+ <=> Coproporphyrin III + Fe2+ (R11329, EC 4.99.1.9). Catalysed by protoporphyrin/coproporphyrin ferrochelatase: LG71_22860.
* Cob(I)yrinate a,c diamide => Adenosyl cobyrinate a,c diamide. Cob(I)yrinate a,c diamide + ATP <=> Adenosyl cobyrinate a,c diamide + Triphosphate (R05220, EC 2.5.1.17). Catalysed by cob(I)alamin adenosyltransferase: LG71_13180; cob(I)alamin adenosyltransferase: LG71_18260.
* Uroporphyrinogen I => Coproporphyrinogen I. Uroporphyrinogen I <=> Coproporphyrinogen I + 4 CO2 (R04972, EC 4.1.1.37). Catalysed by uroporphyrinogen decarboxylase: hemE.
* Fe2+ => Fe3+. Oxygen + 4 Fe2+ + 4 H+ <=> 4 Fe3+ + 2 H2O (R00078, EC 1.16.3.1). Catalysed by bacterioferritin: LG71_06695, LG71_02680.
* Heme => Heme O. Heme + H2O + trans,trans-Farnesyl diphosphate <=> Heme O + Diphosphate (R07411, EC 2.5.1.141). Catalysed by heme o synthase: LG71_23190.
* Cob(I)alamin => Cobamide coenzyme. ATP + Cob(I)alamin <=> Triphosphate + Cobamide coenzyme (R01492, EC 2.5.1.154, 2.5.1.17). Catalysed by cob(I)alamin adenosyltransferase: LG71_13180; ethanolamine utilization cobalamin adenosyltransferase: LG71_11865; cob(I)alamin adenosyltransferase: LG71_18260.
* L-Threonine => L-Threonine O-3-phosphate. L-Threonine + ATP <=> L-Threonine O-3-phosphate + ADP (R06531, EC 2.7.1.177). Catalysed by L-threonine kinase: LG71_20660.
* L-Threonine O-3-phosphate => D-1-Aminopropan-2-ol O-phosphate. L-Threonine O-3-phosphate <=> D-1-Aminopropan-2-ol O-phosphate + CO2 (R06530, EC 4.1.1.81). Catalysed by threonine-phosphate decarboxylase: LG71_20665.
* Cobinamide => Adenosyl cobinamide. ATP + Cobinamide <=> Triphosphate + Adenosyl cobinamide (R07268, EC 2.5.1.17). Catalysed by cob(I)alamin adenosyltransferase: LG71_13180; cob(I)alamin adenosyltransferase: LG71_18260.

[Modules complete in this genome]
* Heme biosynthesis, plants and bacteria, glutamate => heme (M00121)
* Cobalamin biosynthesis, cobyrinate a,c-diamide => cobalamin (M00122)
* Siroheme biosynthesis, glutamyl-tRNA => siroheme (M00846)
